L-proline biosynthesis in Nesterenkonia sandarakina

Class: Amino-acid biosynthesis. Proteins placed by automatic annotation (unreviewed entries).

Sub-pathway: L-glutamate 5-semialdehyde from L-glutamate
Step 1 of 2: glutamate 5-kinase (EC 2.7.2.11). Genes: proB (BCL67_10911, A0A2T0YIR5), proB (HNR11_002221, A0A7Z0EB70)
  L-glutamate + ATP = L-glutamyl 5-phosphate + ADP [RHEA:14877]
Step 2 of 2: glutamate-5-semialdehyde dehydrogenase (EC 1.2.1.41). Genes: proA (BCL67_10910, A0A2T0YIS6), proA (HNR11_002222, A0A7Z0E9S4)
  L-glutamate 5-semialdehyde + phosphate + NADP(+) = L-glutamyl 5-phosphate + NADPH + H(+) [RHEA:19541]

Sub-pathway: L-proline from L-glutamate 5-semialdehyde
Step 1 of 1: pyrroline-5-carboxylate reductase (EC 1.5.1.2). Genes: proC (BCL67_11316, A0A2T0YGB9), proC (HNR11_000628, A0A7Z0E7Z9)
  L-proline + NAD(+) = (S)-1-pyrroline-5-carboxylate + NADH + 2 H(+) [RHEA:14105]
  L-proline + NADP(+) = (S)-1-pyrroline-5-carboxylate + NADPH + 2 H(+) [RHEA:14109]
